# Integrated stress response (ISR) signaling pathway - Alkaliphilus metalliredigens
KEGG pathway amt04156
Organism: Alkaliphilus metalliredigens (Prokaryotes > Bacteria > Clostridia > Alkaliphilus)
Genes are placed on KEGG's reference pathway by orthology. The organism may not use every step.
Class: Cellular Processes > Cell growth and death

[Genes]
  Amet_0521: heat shock protein Hsp90 [K04079]
  Amet_R0035: tRNA-Met [K14230]
  Amet_R0036: tRNA-Met [K14230]
  Amet_R0066: tRNA-Met [K14230]
  Amet_R0075: tRNA-Met [K14230]
  Amet_R0076: tRNA-Met [K14230]
  Amet_R0081: tRNA-Met [K14230]
  Amet_R0093: tRNA-Met [K14230]
  Amet_R0098: tRNA-Met [K14230]
  Amet_R0099: tRNA-Met [K14230]
  Amet_R0104: tRNA-Met [K14230]
  Amet_R0116: tRNA-Met [K14230]
  Amet_3048: chaperone protein DnaK [K04043]
  Amet_0834: chaperonin GroEL [K04077; EC 5.6.1.7]
